Organism: Pelobacter propionicus DSM 2379, genome GCF_000015045.1 (Thermodesulfobacteriota); 5 of 9 orthologous groups of one pathway present.

- UbiA, 4-hydroxybenzoate polyprenyltransferase (COG0382; EC 2.5.1.39): PPRO_RS01390 (WP_011734238.1, 294 aa), PPRO_RS10475 (WP_011735985.1, 285 aa)
- UbiD, 3-polyprenyl-4-hydroxybenzoate decarboxylase catalytic subunit (COG0043; EC 4.1.1.98): PPRO_RS01395 (WP_011734239.1, 466 aa), PPRO_RS11095 (WP_041532279.1, 613 aa)
- UbiX, 3-polyprenyl-4-hydroxybenzoate decarboxylase partner subunit (COG0163; EC 2.5.1.129): PPRO_RS01385 (WP_011734237.1, 200 aa)
- AarF, Probable protein kinase of UbiI (COG0661): PPRO_RS10250 (WP_011735940.1, 521 aa)
- UbiG, 2-polyprenyl-6-hydroxyphenol methylase (COG2227; EC 2.1.1.222): PPRO_RS04235 (WP_011734804.1, 204 aa), PPRO_RS05210 (WP_011734994.1, 360 aa), PPRO_RS07005 (WP_011735318.1, 269 aa), PPRO_RS07075 (WP_011735332.1, 279 aa), PPRO_RS10450 (WP_011735980.1, 565 aa), PPRO_RS14430 (WP_011736743.1, 252 aa), PPRO_RS19170 (WP_011733995.1, 249 aa)
Not found in this genome: UbiC (COG3161), UbiH (COG0654), COQ7 (COG2941), COQ4 (COG5031)

Pathway or system: Ubiquinone biosynthesis.
